Chorismate biosynthesis in Lentisphaera araneosa HTCC2155

Class: Metabolic intermediate biosynthesis. Proteins placed by automatic annotation (unreviewed entries).

Sub-pathway: chorismate from D-erythrose 4-phosphate and phosphoenolpyruvate
Step 1 of 7: 3-deoxy-7-phosphoheptulonate synthase (EC 2.5.1.54). Genes: LNTAR_09009 (A6DI43), LNTAR_19932 (A6DPT1)
  D-erythrose 4-phosphate + phosphoenolpyruvate + H2O = 7-phospho-2-dehydro-3-deoxy-D-arabino-heptonate + phosphate [RHEA:14717]
Step 4 of 7: shikimate dehydrogenase (NADP(+)) (EC 1.1.1.25). Genes: aroE (LNTAR_12356, A6DJS2), aroE (LNTAR_08286, A6DS31)
  shikimate + NADP(+) = 3-dehydroshikimate + NADPH + H(+) [RHEA:17737]
Step 5 of 7: shikimate kinase (EC 2.7.1.71). Genes: aroK (LNTAR_15797, A6DMF7), aroK (LNTAR_18895, A6DNT5)
  shikimate + ATP = 3-phosphoshikimate + ADP + H(+) [RHEA:13121]
Step 6 of 7: 3-phosphoshikimate 1-carboxyvinyltransferase (EC 2.5.1.19). Genes: aroA (LNTAR_14797, A6DHL1)
  3-phosphoshikimate + phosphoenolpyruvate = 5-O-(1-carboxyvinyl)-3-phosphoshikimate + phosphate [RHEA:21256]
Step 7 of 7: chorismate synthase (EC 4.2.3.5). Genes: aroC (LNTAR_15757, A6DME9)
  5-O-(1-carboxyvinyl)-3-phosphoshikimate = chorismate + phosphate [RHEA:21020]
